Organism: Halomonas nitroreducens. Proteins placed by automatic annotation (unreviewed entries).

Sub-pathway: menaquinol from 1,4-dihydroxy-2-naphthoate
Step 2 of 2: demethylmenaquinone methyltransferase (EC 2.1.1.163); 2-methoxy-6-polyprenyl-1,4-benzoquinol methylase (EC 2.1.1.201). Genes: ubiE (EKG36_10960, A0A3S0K363)
  a 2-demethylmenaquinol + S-adenosyl-L-methionine = a menaquinol + S-adenosyl-L-homocysteine + H(+) [RHEA:42640]
  a 2-methoxy-6-(all-trans-polyprenyl)benzene-1,4-diol + S-adenosyl-L-methionine = a 5-methoxy-2-methyl-3-(all-trans-polyprenyl)benzene-1,4-diol + S-adenosyl-L-homocysteine + H(+) [RHEA:28286]

Not placed at a step:
Other members. Genes: EKG36_11550 (A0A431V379)

Pathway: menaquinone biosynthesis (quinol/quinone metabolism) in Halomonas nitroreducens.
